A KEGG organism pathway
Organism: Variibacter gotjawalensis (Prokaryotes > Bacteria > Alphaproteobacteria > Variibacter)
Projected from a reference pathway through KEGG orthologs, so not all of it need apply to this organism.

[Reactions]
* 3-Hydroxyanthranilate => Cinnavalininate. 2 3-Hydroxyanthranilate + 4 Oxygen <=> Cinnavalininate + 2 Superoxide + 2 Hydrogen peroxide + 2 H+ (R02670, EC 1.11.1.21, 1.11.1.6). Catalysed by catalase: srpA (GJW-30_1_00436), katE (GJW-30_1_02073); catalase-peroxidase: katG (GJW-30_1_02389).
* Indole-3-acetaldehyde => Indole-3-acetate. Indole-3-acetaldehyde + NAD+ + H2O <=> Indole-3-acetate + NADH + H+ (R02678, EC 1.2.1.3). Catalysed by aldehyde dehydrogenase (NAD+): betB (GJW-30_1_00170), ald (GJW-30_1_00311).
* (Indol-3-yl)acetamide => Indole-3-acetate. (Indol-3-yl)acetamide + H2O <=> Indole-3-acetate + Ammonia (R03096, EC 3.5.1.4). Catalysed by amidase: gatA_1 (GJW-30_1_00133), aam_1 (GJW-30_1_00153), aam_3 (GJW-30_1_04120).
* 3-Indoleacetonitrile => Indole-3-acetate. 3-Indoleacetonitrile + 2 H2O <=> Indole-3-acetate + Ammonia (R03093, EC 3.5.5.1). Catalysed by nitrilase: nitA (GJW-30_1_02102), GJW-30_1_04098.
* 3-Indoleacetonitrile => (Indol-3-yl)acetamide. (Indol-3-yl)acetamide <=> 3-Indoleacetonitrile + H2O (R04020, EC 4.2.1.84). Catalysed by nitrile hydratase subunit alpha: nhhA (GJW-30_1_02483); nitrile hydratase subunit beta: GJW-30_1_02482.
* 3-Hydroxykynurenamine => 4,8-Dihydroxyquinoline. 3-Hydroxykynurenamine + Oxygen <=> 4,8-Dihydroxyquinoline + Ammonia + Hydrogen peroxide (R04907, EC 1.4.3.4). Catalysed by monoamine oxidase: rebO_1 (GJW-30_1_00702), puo (GJW-30_1_02554).
* 2-Oxoadipate => Glutaryl-CoA. 2-Oxoadipate + CoA + NAD+ <=> Glutaryl-CoA + CO2 + NADH + H+ (R01933, EC 1.2.1.-). Catalysed by dihydrolipoyl dehydrogenase: lpd3 (GJW-30_1_01217), lpd (GJW-30_1_02985); 2-oxoglutarate dehydrogenase E2 component (dihydrolipoamide succinyltransferase): sucB (GJW-30_1_01219).
* Glutaryl-CoA => Crotonoyl-CoA. Glutaryl-CoA + Electron-transferring flavoprotein <=> Crotonoyl-CoA + Reduced electron-transferring flavoprotein + CO2 (R02488, EC 1.3.8.6). Catalysed by glutaryl-CoA dehydrogenase: mmgC_5 (GJW-30_1_01669).
* Crotonoyl-CoA => (S)-3-Hydroxybutanoyl-CoA. (S)-3-Hydroxybutanoyl-CoA <=> Crotonoyl-CoA + H2O (R03026, EC 4.2.1.17). Catalysed by enoyl-CoA hydratase: echA8_10 (GJW-30_1_04354); 3-hydroxyacyl-CoA dehydrogenase / enoyl-CoA hydratase / 3-hydroxybutyryl-CoA epimerase: fadJ_1 (GJW-30_1_02464).
* (S)-3-Hydroxybutanoyl-CoA => Acetoacetyl-CoA. (S)-3-Hydroxybutanoyl-CoA + NAD+ <=> Acetoacetyl-CoA + NADH + H+ (R01975, EC 1.1.1.35). Catalysed by 3-hydroxyacyl-CoA dehydrogenase / enoyl-CoA hydratase / 3-hydroxybutyryl-CoA epimerase: fadJ_1.
* Acetoacetyl-CoA => Acetyl-CoA. 2 Acetyl-CoA <=> CoA + Acetoacetyl-CoA (R00238, EC 2.3.1.9). Catalysed by acetyl-CoA C-acetyltransferase: GJW-30_1_00150, GJW-30_1_00613, phbA (GJW-30_1_00836), fadA_1 (GJW-30_1_02463), pcaF_2 (GJW-30_1_03244), GJW-30_1_03945.
* 5-Hydroxykynurenamine => 4,6-Dihydroxyquinoline. 5-Hydroxykynurenamine + H2O + Oxygen <=> 4,6-Dihydroxyquinoline + Ammonia + Hydrogen peroxide + H2O (R04908, EC 1.4.3.4). Catalysed by monoamine oxidase: rebO_1, puo.
* Serotonin => 5-Hydroxyindoleacetaldehyde. Serotonin + H2O + Oxygen <=> 5-Hydroxyindoleacetaldehyde + Ammonia + Hydrogen peroxide (R02908, EC 1.4.3.4). Catalysed by monoamine oxidase: rebO_1, puo.
* 5-Hydroxyindoleacetaldehyde => 5-Hydroxyindoleacetate. 5-Hydroxyindoleacetaldehyde + NAD+ + H2O <=> 5-Hydroxyindoleacetate + H+ + NADH (R04903, EC 1.2.1.3). Catalysed by aldehyde dehydrogenase (NAD+): betB, ald.
* Melatonin => 6-Hydroxymelatonin. Melatonin + [Reduced NADPH---hemoprotein reductase] + Oxygen <=> 6-Hydroxymelatonin + [Oxidized NADPH---hemoprotein reductase] + H2O (R03629, EC 1.14.14.1). Catalysed by cytochrome P450 / NADPH-cytochrome P450 reductase: cypE (GJW-30_1_03917).
* Tryptamine => Indole-3-acetaldehyde. Tryptamine + H2O + Oxygen <=> Indole-3-acetaldehyde + Ammonia + Hydrogen peroxide (R02173, EC 1.4.3.4). Catalysed by monoamine oxidase: rebO_1, puo.

The pathway described above: Tryptophan metabolism - Variibacter gotjawalensis
KEGG pathway vgo00380
Class: Metabolism > Amino acid metabolism
